A KEGG organism pathway
Organism: Leishmania mexicana (Eukaryotes > Protists > Euglenozoa > Kinetoplasts)
The steps and any description are KEGG's general ones. This genome's genes are matched to them by orthology.
Only part of this genome's gene assignments is listed here.

Reaction sequence 1 (genes listed for only part of it):
1. Dolichyl phosphate => N-Acetyl-D-glucosaminyldiphosphodolichol. UDP-N-acetyl-alpha-D-glucosamine + Dolichyl phosphate <=> UMP + N-Acetyl-D-glucosaminyldiphosphodolichol (R05969, EC 2.7.8.15). Catalysed by UDP-N-acetylglucosamine--dolichyl-phosphate N-acetylglucosaminephosphotransferase: LMXM_36_4180.
2. N-Acetyl-D-glucosaminyldiphosphodolichol => N,N'-Chitobiosyldiphosphodolichol. UDP-N-acetyl-D-glucosamine + N-Acetyl-D-glucosaminyldiphosphodolichol <=> UDP + N,N'-Chitobiosyldiphosphodolichol (R05970, EC 2.4.1.141). Catalysed by beta-1,4-N-acetylglucosaminyltransferase: LMXM_29_0530.
3. N,N'-Chitobiosyldiphosphodolichol => (GlcNAc)2 (Man)1 (PP-Dol)1. GDP-D-mannose + N,N'-Chitobiosyldiphosphodolichol <=> GDP + G00003 (R05972, EC 2.4.1.142). Catalysed by beta-1,4-mannosyltransferase: LMXM_18_0900.
4. (GlcNAc)2 (Man)1 (PP-Dol)1 => (GlcNAc)2 (Man)2 (PP-Dol)1. GDP-D-mannose + G00003 <=> GDP + G00004 (R05973, EC 2.4.1.132). Catalysed by alpha-1,3/alpha-1,6-mannosyltransferase: LMXM_33_2420.
5. (GlcNAc)2 (Man)2 (PP-Dol)1 => (GlcNAc)2 (Man)3 (PP-Dol)1. GDP-D-mannose + G00004 <=> GDP + G00005 (R06238, EC 2.4.1.257). Catalysed by alpha-1,3/alpha-1,6-mannosyltransferase: LMXM_33_2420.
6. (GlcNAc)2 (Man)3 (PP-Dol)1 => (GlcNAc)2 (Man)4 (PP-Dol)1. G00005 + GDP-D-mannose <=> G10526 + GDP (R06127, EC 2.4.1.131). Catalysed by alpha-1,2-mannosyltransferase: LMXM_34_5250.
7. (GlcNAc)2 (Man)4 (PP-Dol)1 => (GlcNAc)2 (Man)5 (PP-Dol)1. G10526 + GDP-D-mannose <=> G00006 + GDP (R06128, EC 2.4.1.131). Catalysed by alpha-1,2-mannosyltransferase: LMXM_34_5250.
8. (GlcNAc)2 (Man)5 (PP-Dol)1 => (GlcNAc)2 (Man)6 (PP-Dol)1. Dolichyl phosphate D-mannose + G00006 <=> Dolichyl phosphate + G10595 (R06258, EC 2.4.1.258). Catalysed by alpha-1,3-mannosyltransferase: LMXM_36_2040.
9. (GlcNAc)2 (Man)6 (PP-Dol)1 => (GlcNAc)2 (Man)7 (PP-Dol)1. Dolichyl phosphate D-mannose + G10595 <=> Dolichyl phosphate + G10596 (R06259, EC 2.4.1.259). Catalysed by alpha-1,2-mannosyltransferase: LMXM_12_0160.
10. (GlcNAc)2 (Man)7 (PP-Dol)1 => (GlcNAc)2 (Man)8 (PP-Dol)1. Reaction R06260.
11. (GlcNAc)2 (Man)8 (PP-Dol)1 => (GlcNAc)2 (Man)9 (PP-Dol)1. Dolichyl phosphate D-mannose + G10597 <=> Dolichyl phosphate + G00007 (R06261, EC 2.4.1.261). Catalysed by alpha-1,2-mannosyltransferase: LMXM_12_0160.
12. From the substrate of step 1: Dolichyl phosphate => Dolichyl beta-D-glucosyl phosphate. Reaction R01005.
13. Dolichyl beta-D-glucosyl phosphate + (GlcNAc)2 (Man)9 (PP-Dol)1 => (Glc)1 (GlcNAc)2 (Man)9 (PP-Dol)1. Reaction R06262.
14. (Glc)1 (GlcNAc)2 (Man)9 (PP-Dol)1 => (Glc)2 (GlcNAc)2 (Man)9 (PP-Dol)1. Reaction R06263.
15. (Glc)2 (GlcNAc)2 (Man)9 (PP-Dol)1 => (Glc)3 (GlcNAc)2 (Man)9 (PP-Dol)1. Reaction R06264.

Reaction sequence 2 (genes listed for only part of it):
1. (Glc)3 (GlcNAc)2 (Man)9 (Asn)1 => (Glc)2 (GlcNAc)2 (Man)9 (Asn)1. H2O + G00009 <=> beta-D-Glucose + G00171 (R05979, EC 3.2.1.106). Catalysed by mannosyl-oligosaccharide glucosidase: LMXM_28_2200.
2. (Glc)2 (GlcNAc)2 (Man)9 (Asn)1 => (Glc)1 (GlcNAc)2 (Man)9 (Asn)1. H2O + G00171 <=> D-Glucose + G00010 (R05980, EC 3.2.1.207). Catalysed by mannosyl-oligosaccharide alpha-1,3-glucosidase: LMXM_18_0090.
3. (Glc)1 (GlcNAc)2 (Man)9 (Asn)1 => (GlcNAc)2 (Man)9 (Asn)1. H2O + G00010 <=> D-Glucose + G00011 (R05981, EC 3.2.1.207). Catalysed by mannosyl-oligosaccharide alpha-1,3-glucosidase: LMXM_18_0090.
4. (GlcNAc)2 (Man)9 (Asn)1 => (GlcNAc)2 (Man)8 (Asn)1. Reaction R06722.
5. (GlcNAc)2 (Man)8 (Asn)1 => (GlcNAc)2 (Man)5 (Asn)1. Reaction R12479.

Further reactions:
* (Glc)3 (GlcNAc)2 (Man)9 (PP-Dol)1 + Protein asparagine => Dolichyl diphosphate + (Glc)3 (GlcNAc)2 (Man)9 (Asn)1. Protein asparagine + G00008 <=> Dolichyl diphosphate + G00009 (R05976, EC 2.4.99.18). Catalysed by dolichyl-diphosphooligosaccharide---protein glycosyltransferase: LMXM_34_1130, LMXM_34_1140, LMXM_34_1150, LMXM_34_1160.
* GDP-mannose + Dolichyl phosphate => Dolichyl phosphate D-mannose. GDP-mannose + Dolichyl phosphate <=> GDP + Dolichyl phosphate D-mannose (R01009, EC 2.4.1.83). Catalysed by dolichol-phosphate mannosyltransferase: LMXM_36_0220.
* Dolichyl diphosphate => Dolichyl phosphate. Dolichyl diphosphate + H2O <=> Dolichyl phosphate + Orthophosphate (R01004, EC 3.6.1.43). Catalysed by dolichyldiphosphatase: LMXM_29_0405.

Name of this pathway: N-Glycan biosynthesis - Leishmania mexicana
KEGG pathway lmi00510
Class: Metabolism > Glycan biosynthesis and metabolism

N-glycans or asparagine-linked glycans are major constituents of glycoproteins in eukaryotes. N-glycans are covalently attached to asparagine with the consensus sequence of Asn-X-Ser/Thr by an N-glycosidic bond, GlcNAc b1- Asn. Biosynthesis of N-glycans begins on the cytoplasmic face of the ER membrane with the transferase reaction of UDP-GlcNAc and the lipid-like precursor P-Dol (dolichol phosphate) to generate GlcNAc a1- PP-Dol. After sequential addition of monosaccharides by ALG glycosyltransferases, the N-glycan precursor is attached by the OST (oligosaccharyltransferase) complex to the polypeptide chain that is being synthesized and translocated through the ER membrane. The protein-bound N-glycan precursor is subsequently trimmed, extended, and modified in the ER and Golgi by a complex series of reactions catalyzed by membrane-bound glycosidases and glycosyltransferases. N-glycans thus synthesized are classified into three types: high-mannose type, complex type, and hybrid type. Defects in N-glycan biosynthesis lead to a variety of human diseases known as congenital disorders of glycosylation.
